EMBL GEMs Sphaerochaeta globosa str Buddy, a genome-scale metabolic model of Sphaerochaeta globosa str Buddy: subsystems with one or two reactions
The model file names no subsystems; reactions are grouped by the subsystem or pathway that their identifiers have in BiGG, VMH, KEGG or MetaCyc, so a group may be only a fragment of its pathway.

Benzoate degradation
- CoA + 3-Oxoadipyl-CoA → Acetyl-CoA + Succinyl-CoA in the cytosol. 3-oxoadipyl-CoA thiolase (EC 2.3.1.174), no gene assigned.

Aminosugars metabolism
- N-Acetyl-D-glucosamine 6-phosphate ⇌ N-Acetyl-D-glucosamine 1-phosphate in the cytosol. Phosphoacetylglucosamine mutase (EC 5.4.2.3), no gene assigned.

Nucleotides
- DAMP + DATP ⇌ 2 DADP in the cytosol. Adenylate kinase (d form), encoded by WP_013607145.1.

Glycerolipid metabolism
- D-Glyceraldehyde + H+ + NADPH → Glycerol + NADP+ in the cytosol. Alcohol dehydrogenase  glycerol  NADP (EC 1.1.1.72), encoded by WP_013606438.1 or WP_013607882.1 or WP_013608624.1.
- D-Glyceraldehyde + H2O + NAD+ → (R)-Glycerate + 2 H+ + NADH in the cytosol. D-Glyceraldehyde dehydrogenase (EC 1.2.1.3), encoded by WP_013606922.1.

1 2 Propanediol Catabolism
- H+ + NADH + Propanal ⇌ NAD+ + 1-Propanol in the cytosol. Alcohol dehydrogenase Propanal (EC 1.1.1.202), encoded by WP_013607937.1.

Tryptophan metabolism
- H2O + NAD+ + Indole 3 acetaldehyde → 2 H+ + NADH + Indole 3 acetate in the cytosol. Aldehyde dehydrogenase (indole-3-acetaldehyde, NAD) (EC 1.2.1.3), encoded by WP_013606922.1.
- 2-Oxoglutarate + L-Tryptophan ⇌ L-Glutamate + Indolepyruvate in the cytosol. Tryptophan transaminase (EC 2.6.1.27), encoded by WP_013607800.1.

Aromatic Compound degradation
- ATP + CoA + 4 H+ + Benzoate → AMP + Diphosphate + Benzoyl-CoA in the cytosol. Benzoate CoA ligase (EC 6.2.1.25), no gene assigned.
- CoA + 4 H+ + O-Succinylbenzoyl-CoA ⇌ Succinyl-CoA + Benzoyl-CoA in the cytosol. Benzoylsuccinyl-CoA thiolase, no gene assigned.

Alternate Carbon and Nitrogen source, Amines and Polyamines Metabolism
- Betaine aldehyde + H2O + NADP+ → Glycine betaine + 2 H+ + NADPH in the cytosol. Betaine-aldehyde dehydrogenase (EC 1.2.1.8), no gene assigned.
- H2O + Choline sulfate → Choline + H+ + Sulfate in the cytosol. CHOLINE-SULFATASE-RXN (EC 3.1.6.6), encoded by WP_013606049.1.

Starch and sucrose metabolism
- H2O + Cellobiose → 2 D-Glucose in the cytosol. Beta-glucosidase (EC 3.2.1.74), encoded by WP_013606468.1 or WP_013607830.1.
- H2O + Maltose → 2 D-Glucose in the cytosol. Alpha glucosidase (EC 3.2.1.20), encoded by WP_013606450.1 or WP_013606849.1.

Cellulose Metabolism
- Phosphate + Cellobiose ⇌ D-Glucose 1-phosphate + D-Glucose in the cytosol. Cellobiose phosphorylase (EC 2.4.1.20), encoded by WP_013606366.1.

Other Amino Acid Metabolism
- Choline + NAD+ → Betaine aldehyde + H+ + NADH in the cytosol. Choline dehydrogenase (EC 1.1.1.1), encoded by WP_013606644.1 or WP_013607937.1.
- D-Alanine + H2O + O2 → Hydrogen peroxide + Ammonium + Pyruvate in the cytosol. D amino acid oxidase (EC 1.4.3.3), encoded by WP_013606789.1.

Phenylacetyl-CoA pathway
- CoA + 2 H2O + 1,2-Dihydroxy-1,2-dihydrophenylacetyl-CoA → (3S)-3-Hydroxyadipyl-CoA + Acetyl-CoA + H+ + H2 in the cytosol. 1,2-Dihydroxy-1,2-dihydrophenylacetyl-CoA Hydratase/Isomerase/Ketothiolase complex, no gene assigned.

Fatty acid activation
- ATP + CoA + Hexadecanoate (n-C16:0) → AMP + Palmitoyl-CoA (n-C16:0CoA) + Diphosphate in the cytosol. Fatty acid  CoA ligase  hexadecanoate (EC 6.2.1.3), encoded by WP_013607429.1.

Phosphate and sulfur
- O2 + Taurine + Flavin mononucleotide reduced → FMN + H+ + H2O + Sulfite + Aminoacetaldehyde in the cytosol. FMN dependent monooxygenase  taurine, no gene assigned.

Glycine, serine and threonine metabolism
- Glycine + H+ + Lipoylprotein → CO2 + S Aminomethyldihydrolipoylprotein in the cytosol. Glycine-cleavage complex (EC 1.4.4.2), encoded by WP_013607762.1 and WP_013607763.1.

One carbon pool by folate
- 5,6,7,8-Tetrahydrofolate + S Aminomethyldihydrolipoylprotein → 5,10-Methylenetetrahydrofolate + Ammonium + Dihydrolipolprotein in the cytosol. Glycine cleavage complex (EC 2.1.2.10), encoded by WP_013607687.1.

Putative Transporters
- D-Glucarate [extracellular space] + H+ [extracellular space] ⇌ D-Glucarate [cytosol] + H+ [cytosol]. D-glucarate transport via proton symport, reversible, encoded by WP_013605778.1.

Glucan Metabolism
- 3 H2O + Beta-1,3/1,4-glucan (Barley, n=4, Glc beta1->3,4 Glc) → 4 D-Glucose in the cytosol. Glucan hydrolysis by beta-1,4- and beta-1,3 glucosidase, encoded by WP_013606468.1 or WP_013607830.1.
- 5 H2O + Beta-1,3/1,4-glucan (Barley, n=6, Glc beta1->3,4 Glc) → 6 D-Glucose in the cytosol. Glucan hydrolysis by beta-1,4- and beta-1,3 glucosidase, encoded by WP_013606468.1 or WP_013607830.1.

Glyoxylate Metabolism
- 2 Glyoxylate + H+ → 2-Hydroxy-3-oxopropanoate + CO2 in the cytosol. Glyoxalate carboligase (EC 4.1.1.47), no gene assigned.
- ATP + (R)-Glycerate → 3-Phospho-D-glycerate + ADP + H+ in the cytosol. Glycerate kinase (EC 2.7.1.31), encoded by WP_013607842.1.

Calvin cycle/Pentose phosphate pathway
- (R)-S-Lactoylglutathione ⇌ Reduced glutathione + Methylglyoxal in the cytosol. Glyoxalase I; Ni-dependent (EC 4.4.1.5), encoded by WP_013607484.1.
- ATP + D-Ribulose 5-phosphate → ADP + H+ + D-Ribulose 1,5-bisphosphate in the cytosol. Phosphoribulokinase (EC 2.7.1.19), no gene assigned.

Glutathione metabolism
- 2 Reduced glutathione + Hydrogen peroxide → Oxidized glutathione + 2 H2O in the cytosol. Glutathione peridoxase (EC 1.11.1.9), encoded by WP_013606683.1 or WP_013606685.1 or WP_013606738.1.

Nitrite metabolism
- 2 H+ + NADH + Hydroxylamine → H2O + NAD+ + Ammonium in the cytosol. Hydroxylamine reductase (EC 1.7.99.1), encoded by WP_013606502.1.

Butanoate metabolism
- CO2 + H2O ⇌ H+ + Bicarbonate in the cytosol. HCO3 equilibration reaction (EC 4.2.1.1), spontaneous (no gene).

Tyrosine metabolism
- 2-Hydroxyhepta-2-4-dienedioate ⇌ 2-Oxohept-3-ene-1,7-dioate in the cytosol. 2-hydroxyhepta-2,4-diene-1,7-dioate isomerase, encoded by WP_013605832.1.

Citrate cycle (TCA cycle)
- Isocitrate + NAD+ ⇌ 2-Oxoglutarate + CO2 + NADH in the cytosol. Isocitrate dehydrogenase (NAD) (EC 1.1.1.41), encoded by WP_013608322.1.

Laminarine Metabolism
- H2O + Laminaribiose → 2 D-Glucose in the cytosol. Laminaribiase, encoded by WP_013606468.1 or WP_013607830.1.

Inositol phosphate metabolism
- D-Glucose 6-phosphate → 1D-myo-Inositol 1-phosphate in the cytosol. Myo Inositol 1 phosphate synthase (EC 5.5.1.4), no gene assigned.

Nicotinate and nicotinamide metabolism
- H+ + Nicotinate + 5-Phospho-alpha-D-ribose 1-diphosphate → Nicotinate D-ribonucleotide + Diphosphate in the cytosol. NAPRTase (EC 2.4.2.11), encoded by WP_013607470.1.

Purine metabolism
- ATP + IDP → ADP + ITP in the cytosol. Nucleoside diphosphate kinase  ATPIDP (EC 2.7.4.6), encoded by WP_013607360.1.

Biomass and maintenance functions
- ATP + H2O → ADP + H+ + Phosphate in the cytosol. Nucleoside-triphosphatase (ATP) (EC 3.6.4.9), encoded by WP_013606480.1 or WP_013607134.1 or WP_013608466.1.
- ATP + H2O → ADP + H+ + Phosphate in the cytosol. ATP maintenance requirement (EC 3.6.1.15, 3.6.1.3, 3.6.1.5), spontaneous (no gene).

Nitrate Reduction Pathway
- 5 H+ + Nitrite + 2 Ferredoxin (reduced form 4:2) → H2O + 2 Ferredoxin (oxidized form 4:2) + Hydroxylamine in the cytosol. Nitrite Reductase (hydroxylamine forming), no gene assigned.

Photorespiration/Glyoxylate Degredation
- H+ + Oxalate → CO2 + Formate in the cytosol. Oxalate decarboxylase (EC 4.1.1.2), encoded by WP_013607815.1.

Sulfur metabolism
- H2O + 3'-Phosphoadenylyl sulfate → 2 H+ + Adenosine 3',5'-bisphosphate + Sulfate in the cytosol. PAPSSH (EC 3.6.2.2), no gene assigned.
- 2 Reduced glutathione + Thiosulfate ⇌ Oxidized glutathione + Hydrogen sulfide + Sulfite in the cytosol. Thiosulfate Reductase (EC 2.8.1.3), no gene assigned.

TCA cycle
- ATP + Bicarbonate + Pyruvate → ADP + H+ + Oxaloacetate + Phosphate in the cytosol. Pyruvate carboxylase (EC 6.4.1.1), encoded by WP_013606160.1 and WP_013606247.1.
- NAD+ + Dihydrolipoamide → H+ + NADH + Lipoamide in the cytosol. Pyruvate dehydrogenase (dihydrolipoamide dehydrogenase) reversible (EC 1.8.1.4), encoded by WP_013607893.1.

Gluconeogenesis
- H+ + Pyruvate + Lipoamide → CO2 + S-Acetyldihydrolipoamide in the cytosol. Pyruvate dehydrogenase (lipoamide) (EC 1.2.4.1), encoded by WP_013606341.1 or WP_013608136.1.
- CoA + S-Acetyldihydrolipoamide ⇌ Acetyl-CoA + Dihydrolipoamide in the cytosol. Pyruvate dehydrogenase (dihydrolipoamide) reversible (EC 2.3.1.12), encoded by WP_013607894.1.

Phenylalanine metabolism
- H2 + O2 + Phenylacetyl-CoA → 1,2-Dihydroxy-1,2-dihydrophenylacetyl-CoA in the cytosol. Phenylacetyl-CoA oxygenase/reductase, no gene assigned.

Vitamin B6 metabolism
- O2 + Pyridoxine → Hydrogen peroxide + Pyridoxal in the cytosol. Pyridoxine oxidase (EC 1.4.3.5), encoded by WP_013607581.1.

Carbon fixation
- O2 + D-Ribulose 1,5-bisphosphate → 2-Phosphoglycolate + 3-Phospho-D-glycerate + 2 H+ in the cytosol. Ribulose-bisphosphate carboxylase (EC 4.1.1.39), no gene assigned.

Pentose and glucuronate interconversions
- H+ [extracellular space] + Ribitol [extracellular space] → H+ [cytosol] + Ribitol [cytosol]. Ribitol transport in via proton symporter, no gene assigned.
- NAD+ + Ribitol ⇌ H+ + NADH + D-Ribulose in the cytosol. Ribitol dehydrogenase (EC 1.1.1.56), encoded by WP_041380455.1.

PEP-dependent transporter
- Phosphoenolpyruvate [cytosol] + D-Sorbitol [extracellular space] → Pyruvate [cytosol] + D-Sorbitol 6-phosphate [cytosol]. D-sorbitol transport via PEP:Pyr PTS, no gene assigned.

Secondary transporters
- H+ [extracellular space] + D-Sorbitol [extracellular space] → H+ [cytosol] + D-Sorbitol [cytosol]. D sorbitol transport in via proton symport, encoded by WP_013607370.1.

SUCC transport
- ATP [cytosol] + H2O [cytosol] + Succinate [extracellular space] → ADP [cytosol] + H+ [cytosol] + Phosphate [cytosol] + Succinate [cytosol]. Succinate transport via ABC system, encoded by WP_013608182.1.

FUM transport
- Succinate [cytosol] + Fumarate [extracellular space] ⇌ Fumarate [cytosol] + Succinate [extracellular space]. Succinate:fumarate antiporter, no gene assigned.

Sulfur Cysteine and methionine metabolism
- 8 H+ + Sulfite + 6 Reduced ferredoxin → 3 H2O + Hydrogen sulfide + 6 Oxidized ferredoxin in the cytosol. Ferredoxin-sulfite reductase (EC 1.8.7.1), no gene assigned.

Cofactor and Prosthetic Group Metabolism
- Hydrogen peroxide + Reduced thioredoxin → 2 H2O + Oxidized thioredoxin in the cytosol. Hydrogen peroxide reductase (thioredoxin) (EC 1.11.1.16), encoded by WP_013606683.1.

Aminosugar metabolism
- H2O + UDP-N-acetyl-D-glucosamine → N-Acetyl-D-mannosamine + H+ + UDP in the cytosol. UDP-N-acetyl-D-glucosamine 2-epimerase (Hydrolysis) (EC 5.1.3.7), encoded by WP_041380922.1.